Organism: Motilibacter peucedani. Proteins placed by automatic annotation (unreviewed entries).

Member: cytochrome-c oxidase (EC 7.1.1.9). Genes: CLV35_2536 (A0A420XPC1)
  4 Fe(II)-[cytochrome c] + O2 + 8 H(+)(in) = 4 Fe(III)-[cytochrome c] + 2 H2O + 4 H(+)(out) [RHEA:11436]

Pathway: oxidative phosphorylation (energy metabolism) in Motilibacter peucedani.
